Organism: Amycolatopsis rhizosphaerae. Proteins placed by automatic annotation (unreviewed entries).

Member: aconitate hydratase (EC 4.2.1.3). Genes: acnA (FNH05_10735, A0A558CZE3)
  citrate = D-threo-isocitrate [RHEA:10336]
Member: 3-isopropylmalate dehydratase (EC 4.2.1.33). Genes: leuC (FNH05_23025, A0A558BWZ6)
  (2R,3S)-3-isopropylmalate = (2S)-2-isopropylmalate [RHEA:32287]
Other members. Genes: FNH05_36820 (A0A557ZVK0), acnA (FNH05_22880, A0A558C037)

Pathway: propanoate degradation (organic acid metabolism) in Amycolatopsis rhizosphaerae.
